Cell cycle organisation > mitosis and meiosis > sister chromatid separation > cohesin establishment > cohesin cofactor (PDS5)
Medicago truncatula, MapMan bin assignment (PLAZA 5.0)

Identifier: 13.3.4.3.2
Parent bin: Cell cycle organisation > mitosis and meiosis > sister chromatid separation > cohesin establishment

Genes assigned to this bin (7):
Medtr1g014300, Medtr1g037280, Medtr4g006875, Medtr3g106100, Medtr4g134080, Medtr2g027090, Medtr1g014270
